MapMan bin: Vesicle trafficking > Golgi-ER retrograde trafficking > Coat protein I (COPI) coatomer machinery > coat protein complex > cargo adaptor F-subcomplex > subunit beta
Species: Saccharum spontaneum
Database: MapMan bin assignment (PLAZA 5.0)
Identifier: 22.2.1.1.4.1
Parent bin: Vesicle trafficking > Golgi-ER retrograde trafficking > Coat protein I (COPI) coatomer machinery > coat protein complex > cargo adaptor F-subcomplex

Genes assigned to this bin (6):
Sspon.03G0016320-1A, Sspon.03G0016320-2C, Sspon.03G0016320-3D, Sspon.05G0018350-1A, Sspon.05G0018350-2B, Sspon.05G0018350-3C
